One subsystem of Gut microbiome atlas model msp_0919, a genome-scale metabolic model of unclassified Sutterella (metagenomic species pangenome msp_0919): 6 reactions.
The model file names no subsystems; reactions are grouped by the subsystem or pathway that their identifiers have in BiGG, VMH, KEGG or MetaCyc, so a group may be only a fragment of its pathway.

1. ATP:pyridoxal 5'-phosphotransferase, EC 2.7.1.35
   ATP + Pyridoxal → ADP + Pyridoxal phosphate  (cytosol)

2. Pyridoxine:NADP+ 4-oxidoreductase, EC 1.1.1.65
   NADPH + H+ + Pyridoxal → NADP + Pyridoxol  (cytosol)

3. ATP:pyridoxal 5'-phosphotransferase, EC 2.7.1.35
   ATP + Pyridoxol → ADP + Pyridoxine phosphate  (cytosol)

4. ATP:pyridoxal 5'-phosphotransferase, EC 2.7.1.35
   ATP + PM → ADP + Pyridoxamine phosphate  (cytosol)

5. O-Phospho-4-hydroxy-L-threonine:2-oxoglutarate aminotransferase, EC 2.6.1.52
   2-Oxoglutarate + 4-(Phosphonooxy)-threonine ⇌ L-Glutamate + 2-Oxo-3-hydroxy-4-phosphobutanoate  (cytosol)

6. O-Phospho-4-hydroxy-L-threonine phospho-lyase (adding water), EC 4.2.3.1
   H2O + 4-(Phosphonooxy)-threonine → Phosphate + H+ + 4-Hydroxy-L-threonine  (cytosol)

Subsystem: Vitamin B6 metabolism